L-rhamnose degradation in Salipiger bermudensis HTCC2601

Class: Carbohydrate degradation. Proteins placed by automatic annotation (unreviewed entries).

Sub-pathway: glycerone phosphate from L-rhamnose
Step 1 of 3: L-rhamnose isomerase (EC 5.3.1.14). Genes: rhaA (R2601_17459, Q0FS15)
  L-rhamnopyranose = L-rhamnulose [RHEA:23160]
